Pathway: Carbon fixation in photosynthetic organisms - Butyrivibrio fibrisolvens
KEGG pathway bfi00710
Organism: Butyrivibrio fibrisolvens (Prokaryotes > Bacteria > Clostridia > Butyrivibrio)
Genes are placed on KEGG's reference pathway by orthology. The organism may not use every step.
Class: Metabolism > Energy metabolism

Reductive pentose phosphate cycle (Calvin cycle) (module M00165, partly present)
Step 1: CO2 + D-Ribulose 1,5-bisphosphate => 3-Phospho-D-glycerate. Reaction R00024. No gene is listed for this step.
Step 2: 3-Phospho-D-glycerate => 3-Phospho-D-glyceroyl phosphate. ATP + 3-Phospho-D-glycerate <=> ADP + 3-Phospho-D-glyceroyl phosphate (R01512, EC 2.7.2.3). Catalysed by phosphoglycerate kinase: CIY_14540.
Step 3: 3-Phospho-D-glyceroyl phosphate => D-Glyceraldehyde 3-phosphate. D-Glyceraldehyde 3-phosphate + Orthophosphate + NAD+ <=> 3-Phospho-D-glyceroyl phosphate + NADH + H+ (R01061, EC 1.2.1.12). Catalysed by glyceraldehyde 3-phosphate dehydrogenase (phosphorylating): CIY_14530.
Step 4: D-Glyceraldehyde 3-phosphate <=> Glycerone phosphate (R01015, EC 5.3.1.1). Catalysed by triosephosphate isomerase (TIM): CIY_14550.
Step 5: D-Glyceraldehyde 3-phosphate + Glycerone phosphate => D-Fructose 1,6-bisphosphate. D-Fructose 1,6-bisphosphate <=> Glycerone phosphate + D-Glyceraldehyde 3-phosphate (R01068, EC 4.1.2.13). Catalysed by fructose-bisphosphate aldolase, class II: CIY_02630.
Step 6: D-Fructose 1,6-bisphosphate => D-Fructose 6-phosphate. Reaction R00762. No gene is listed for this step.
Step 7: D-Fructose 6-phosphate + D-Glyceraldehyde 3-phosphate <=> D-Erythrose 4-phosphate + D-Xylulose 5-phosphate (R01067, EC 2.2.1.1). Catalysed by transketolase: CIY_06850, CIY_06860.
Step 8: D-Erythrose 4-phosphate + Glycerone phosphate => Sedoheptulose 1,7-bisphosphate. Sedoheptulose 1,7-bisphosphate <=> Glycerone phosphate + D-Erythrose 4-phosphate (R01829, EC 4.1.2.13). Catalysed by fructose-bisphosphate aldolase, class II: CIY_02630.
Step 9: From the product of step 7: D-Erythrose 4-phosphate + D-Fructose 6-phosphate => Sedoheptulose 7-phosphate + D-Glyceraldehyde 3-phosphate. Sedoheptulose 7-phosphate + D-Glyceraldehyde 3-phosphate <=> D-Erythrose 4-phosphate + D-Fructose 6-phosphate (R08575, EC 2.2.1.2). Catalysed by transaldolase: CIY_08310.
Step 10: From the product of step 8: Sedoheptulose 1,7-bisphosphate => Sedoheptulose 7-phosphate. Reaction R01845. No gene is listed for this step.
Step 11: Sedoheptulose 7-phosphate + D-Glyceraldehyde 3-phosphate <=> D-Ribose 5-phosphate + D-Xylulose 5-phosphate (R01641, EC 2.2.1.1). Catalysed by transketolase: CIY_06850, CIY_06860.
Step 12: D-Ribose 5-phosphate <=> D-Ribulose 5-phosphate (R01056, EC 5.3.1.6). Catalysed by ribose 5-phosphate isomerase B: CIY_10310, CIY_34780.
Step 13: From the product of step 11: D-Xylulose 5-phosphate => D-Ribulose 5-phosphate. D-Ribulose 5-phosphate <=> D-Xylulose 5-phosphate (R01529, EC 5.1.3.1). Catalysed by ribulose-phosphate 3-epimerase: CIY_06330, CIY_08730.
Step 14: D-Ribulose 5-phosphate => D-Ribulose 1,5-bisphosphate. Reaction R01523. No gene is listed for this step.

Further reactions
  Pyruvate => Phosphoenolpyruvate. ATP + Pyruvate + Orthophosphate <=> AMP + Phosphoenolpyruvate + Diphosphate (R00206, EC 2.7.9.1). Catalysed by pyruvate, orthophosphate dikinase: CIY_13020.
  Oxaloacetate => Phosphoenolpyruvate. ATP + Oxaloacetate <=> ADP + Phosphoenolpyruvate + CO2 (R00341, EC 4.1.1.49). Catalysed by phosphoenolpyruvate carboxykinase (ATP): CIY_14820.
